# Phenylpropanoid biosynthesis - Streptomyces thermocarboxydus K155
KEGG pathway sthc00940
Organism: Streptomyces thermocarboxydus K155
Genes are placed on KEGG's reference pathway by orthology. The organism may not use every step.
Only part of this genome's gene assignments is listed here.
Class: Metabolism > Biosynthesis of other secondary metabolites

Phenylpropanoids are a group of plant secondary metabolites derived from phenylalanine and having a wide variety of functions both as structural and signaling molecules. Phenylalanine is first converted to cinnamic acid by deamination. It is followed by hydroxylation and frequent methylation to generate coumaric acid and other acids with a phenylpropane (C6-C3) unit. Reduction of the CoA-activated carboxyl groups of these acids results in the corresponding aldehydes and alcohols. The alcohols are called monolignols, the starting compounds for biosynthesis of lignin.

## Reactions
Coniferyl alcohol <=> Guaiacyl lignin (R02596, EC 1.11.1.21). Catalysed by catalase-peroxidase: katG (AY578_01415).
Sinapyl alcohol <=> Syringyl lignin (R03919, EC 1.11.1.21). Catalysed by catalase-peroxidase: katG.
5-Hydroxyconiferyl alcohol <=> 5-Hydroxy-guaiacyl lignin (R07443, EC 1.11.1.21). Catalysed by catalase-peroxidase: katG.
4-Coumaryl alcohol <=> p-Hydroxyphenyl lignin (R04007, EC 1.11.1.21). Catalysed by catalase-peroxidase: katG.
